Sec pathway in Pseudorhodobacter turbinis S12M18

Genome GCF_005234135.1 (Alphaproteobacteria); 7 of 9 orthologous groups present.

- SecA, Preprotein translocase subunit SecA (COG0653): EOK75_RS10740 (WP_137194373.1, 898 aa)
- SecB, Preprotein translocase subunit SecB (COG1952): EOK75_RS08400 (WP_137193522.1, 167 aa)
- SecE, Preprotein translocase subunit SecE (COG0690): EOK75_RS05600 (WP_137192979.1, 65 aa)
- SecY, Preprotein translocase subunit SecY (COG0201): EOK75_RS05435 (WP_137192952.1, 451 aa)
- Srp, Signal recognition particle GTPase Srp/Ffh (COG0541): EOK75_RS12990 (WP_137194511.1, 499 aa)
- FtsY, Signal recognition particle GTPase FtsY (COG0552): EOK75_RS18110 (WP_137195409.1, 360 aa)
- YidC, Membrane protein insertase Oxa1/YidC/SpoIIIJ (COG0706): EOK75_RS05330 (WP_137192934.1, 608 aa)
Not found in this genome: SecG (COG1314), Oxa1 (COG1422)
